L-homocysteine biosynthesis in Thermovirga lienii DSM 17291

Class: Amino-acid biosynthesis. Proteins placed by automatic annotation (unreviewed entries).

Sub-pathway: L-homocysteine from S-adenosyl-L-homocysteine
Step 1 of 1: adenosylhomocysteinase (EC 3.13.2.1). Genes: Tlie_0870 (G7V9Q3)
  S-adenosyl-L-homocysteine + H2O = L-homocysteine + adenosine [RHEA:21708]
